alpha-Linolenic acid metabolism - Pseudomonas lijiangensis
KEGG pathway plij00592
Organism: Pseudomonas lijiangensis (Prokaryotes > Bacteria > other Gammaproteobacteria > Pseudomonas)
The steps and any description are KEGG's general ones. This genome's genes are matched to them by orthology.
Class: Metabolism > Lipid metabolism

Reactions:
  3-Oxo-OPC8-CoA => OPC6-CoA. OPC6-CoA + Acetyl-CoA <=> CoA + 3-Oxo-OPC8-CoA (R07891, EC 2.3.1.16). Catalysed by acetyl-CoA acyltransferase: fadA (KQP88_15135).
  3-Oxo-OPC6-CoA => OPC4-CoA. OPC4-CoA + Acetyl-CoA <=> CoA + 3-Oxo-OPC6-CoA (R07895, EC 2.3.1.16). Catalysed by acetyl-CoA acyltransferase: fadA.
  3-Oxo-OPC4-CoA => (+)-7-Isojasmonic acid CoA. (+)-7-Isojasmonic acid CoA + Acetyl-CoA <=> CoA + 3-Oxo-OPC4-CoA (R07899, EC 2.3.1.16). Catalysed by acetyl-CoA acyltransferase: fadA.
